Urate degradation in Aquabacterium lacunae

Class: Purine metabolism. Proteins placed by automatic annotation (unreviewed entries).

Other members. Genes: uraD (EYS42_04975, A0A4Q9H4R9)
